Organism: Maribellus luteus. Proteins placed by automatic annotation (unreviewed entries).

Sub-pathway: lipid IV(A) from (3R)-3-hydroxytetradecanoyl-[acyl-carrier-protein] and UDP-N-acetyl-alpha-D-glucosamine
Step 2 of 6: UDP-3-O-acyl-N-acetylglucosamine deacetylase (EC 3.5.1.108); 3-hydroxyacyl-[acyl-carrier-protein] dehydratase (EC 4.2.1.59). Genes: lpxC (D1614_04570, A0A399T519)
  a UDP-3-O-[(3R)-3-hydroxyacyl]-N-acetyl-alpha-D-glucosamine + H2O = a UDP-3-O-[(3R)-3-hydroxyacyl]-alpha-D-glucosamine + acetate [RHEA:67816]
  a (3R)-hydroxyacyl-[ACP] = a (2E)-enoyl-[ACP] + H2O [RHEA:13097]
Step 6 of 6: tetraacyldisaccharide 4'-kinase (EC 2.7.1.130). Genes: lpxK (D1614_05555, A0A399T522)
  a lipid A disaccharide + ATP = a lipid IVA + ADP + H(+) [RHEA:67840]

Pathway: lipid IV(A) biosynthesis (glycolipid biosynthesis) in Maribellus luteus.
